Multi-process regulation > Programmed Cell Death (PCD) system > CPR5-CKI signalling pathway
Triticum aestivum, MapMan bin assignment (PLAZA 5.0)

Identifier: 27.2.9
Parent bin: Multi-process regulation > Programmed Cell Death (PCD) system
Child terms with annotated genes: Multi-process regulation > Programmed Cell Death (PCD) system > CPR5-CKI signalling pathway > regulatory nucleoporin (CPR5) (6)

Multi-process regulation > Programmed Cell Death (PCD) system > CPR5-CKI signalling pathway > regulatory nucleoporin (CPR5) (6):
LOC123071980 LOC123145667 LOC123080283 LOC123063083 LOC123128540 LOC123138408
